A KEGG organism pathway
Organism: Deefgea piscis (Prokaryotes > Bacteria > Betaproteobacteria > Deefgea)
Projected from a reference pathway through KEGG orthologs, so not all of it need apply to this organism.

Reaction sequence 1:
1) Phosphoenolpyruvate + CO2 => Oxaloacetate. Orthophosphate + Oxaloacetate <=> H2O + Phosphoenolpyruvate + CO2 (R00345, EC 4.1.1.31). Catalysed by phosphoenolpyruvate carboxylase: ppc (HQN60_10655).
2) Oxaloacetate => (S)-Malate. (S)-Malate + NAD+ <=> Oxaloacetate + NADH + H+ (R00342, EC 1.1.1.37). Catalysed by malate dehydrogenase: HQN60_13115.

Reaction sequence 2 (genes listed for only part of it):
1) CO2 + D-Ribulose 1,5-bisphosphate => 3-Phospho-D-glycerate. Reaction R00024. No gene is listed for this step.
2) 3-Phospho-D-glycerate => 3-Phospho-D-glyceroyl phosphate. ATP + 3-Phospho-D-glycerate <=> ADP + 3-Phospho-D-glyceroyl phosphate (R01512, EC 2.7.2.3). Catalysed by phosphoglycerate kinase: HQN60_11045.
3) 3-Phospho-D-glyceroyl phosphate => D-Glyceraldehyde 3-phosphate. D-Glyceraldehyde 3-phosphate + Orthophosphate + NAD+ <=> 3-Phospho-D-glyceroyl phosphate + NADH + H+ (R01061, EC 1.2.1.12). Catalysed by glyceraldehyde 3-phosphate dehydrogenase (phosphorylating): gap (HQN60_02665).
4) D-Glyceraldehyde 3-phosphate <=> Glycerone phosphate (R01015, EC 5.3.1.1). Catalysed by triosephosphate isomerase (TIM): tpiA (HQN60_11400), HQN60_11925.
5) D-Glyceraldehyde 3-phosphate + Glycerone phosphate => D-Fructose 1,6-bisphosphate. D-Fructose 1,6-bisphosphate <=> Glycerone phosphate + D-Glyceraldehyde 3-phosphate (R01068, EC 4.1.2.13). Catalysed by fructose-bisphosphate aldolase, class II: HQN60_10875.
6) D-Fructose 1,6-bisphosphate => D-Fructose 6-phosphate. D-Fructose 1,6-bisphosphate + H2O <=> D-Fructose 6-phosphate + Orthophosphate (R00762, EC 3.1.3.11). Catalysed by fructose-1,6-bisphosphatase I: HQN60_11920.
7) D-Fructose 6-phosphate + D-Glyceraldehyde 3-phosphate <=> D-Erythrose 4-phosphate + D-Xylulose 5-phosphate (R01067, EC 2.2.1.1). Catalysed by transketolase: tkt (HQN60_10815).
8) D-Erythrose 4-phosphate + Glycerone phosphate => Sedoheptulose 1,7-bisphosphate. Sedoheptulose 1,7-bisphosphate <=> Glycerone phosphate + D-Erythrose 4-phosphate (R01829, EC 4.1.2.13). Catalysed by fructose-bisphosphate aldolase, class II: HQN60_10875.
9) From the product of step 7: D-Erythrose 4-phosphate + D-Fructose 6-phosphate => Sedoheptulose 7-phosphate + D-Glyceraldehyde 3-phosphate. Sedoheptulose 7-phosphate + D-Glyceraldehyde 3-phosphate <=> D-Erythrose 4-phosphate + D-Fructose 6-phosphate (R08575, EC 2.2.1.2). Catalysed by transaldolase: tal (HQN60_08000).
10) From the product of step 8: Sedoheptulose 1,7-bisphosphate => Sedoheptulose 7-phosphate. Reaction R01845. No gene is listed for this step.
11) Sedoheptulose 7-phosphate + D-Glyceraldehyde 3-phosphate <=> D-Ribose 5-phosphate + D-Xylulose 5-phosphate (R01641, EC 2.2.1.1). Catalysed by transketolase: tkt.
12) D-Ribose 5-phosphate <=> D-Ribulose 5-phosphate (R01056, EC 5.3.1.6). Catalysed by ribose 5-phosphate isomerase A: rpiA (HQN60_04115).
13) From the product of step 11: D-Xylulose 5-phosphate => D-Ribulose 5-phosphate. D-Ribulose 5-phosphate <=> D-Xylulose 5-phosphate (R01529, EC 5.1.3.1). Catalysed by ribulose-phosphate 3-epimerase: rpe (HQN60_13300).
14) D-Ribulose 5-phosphate => D-Ribulose 1,5-bisphosphate. Reaction R01523. No gene is listed for this step.

Further reactions:
  (S)-Malate <=> Pyruvate + CO2. (S)-Malate + NADP+ <=> Pyruvate + CO2 + NADPH + H+ (R00216, EC 1.1.1.40). Catalysed by malate dehydrogenase (oxaloacetate-decarboxylating)(NADP+): HQN60_10960.

This pathway is Carbon fixation in photosynthetic organisms - Deefgea piscis.
KEGG pathway dee00710
Class: Metabolism > Energy metabolism

Modules complete in this genome:
  CAM (Crassulacean acid metabolism), dark (M00168)
